2487074.3 (emmamglass/ProbioticsAndWomensHealth): Chloroalkane and chloroalkene degradation
Organism: Kaistella daneshvariae
4 reactions and 8 genes.
The model file names no subsystems; reactions are grouped by the subsystem or pathway that their identifiers have in BiGG, VMH, KEGG or MetaCyc, so a group may be only a fragment of its pathway.
Identifiers like mka:MK1416 are KEGG genes, often of other species, which seem to stand in for this genome's matching genes.

1. Reduced Ferredoxin:Acetylene Oxidoreductase (Atp-Hydrolysing), EC 1.18.6.1
   Ethyne + H2O + ATP + H+ + Reducedferredoxin ⇌ Ethylene + ADP + Phosphate + Oxidizedferredoxin  (cytosol)
   Genes: mka:MK1416 or carg:RSJ17_18420

2. cis-3-Chloro-2-propene-1-ol:NAD+ oxidoreductase, EC 1.1.1.1
   cis-3-Chloro-2-propene-1-ol + NAD ⇌ cis-3-Chloroallyl aldehyde + NADH + H+  (cytosol)
   Genes: msal:DSM43276_04508 or brl:BZG35_12830

3. rxn06890, EC 1.2.1.3
   H2O + cis-3-Chloroallyl aldehyde → cis-3-Chloroacrylic acid + 3 H+  (cytosol)
   Genes: sld:T261_0279 or fba:FIC_01836 or fba:FIC_01042 or chrz:CO230_07190

4. Chloroacetaldehyde:NAD+ oxidoreductase, EC 1.2.1.-, 1.2.1.3
   2-Chloroethanal + H2O + NAD ⇌ Chloroacetic acid + NADH + 2 H+  (cytosol)
   Genes: sld:T261_0279 or fba:FIC_01836 or fba:FIC_01042 or chrz:CO230_07190

Genes: mka:MK1416, carg:RSJ17_18420, msal:DSM43276_04508, brl:BZG35_12830, sld:T261_0279, fba:FIC_01836, fba:FIC_01042, chrz:CO230_07190